Organism: Amborella trichopoda
Source: MapMan bin assignment (PLAZA 5.0)

Genes assigned to this bin (1):
- ATR0739G177

MapMan bin: Protein biosynthesis > ribosome biogenesis > small ribosomal subunit (SSU) > SSU processome > pre-40S ribosomal subunit nuclear assembly > UtpA module > assembly factor (UTP4/PCN)
Identifier: 17.1.3.2.1.2.1
Parent bin: Protein biosynthesis > ribosome biogenesis > small ribosomal subunit (SSU) > SSU processome > pre-40S ribosomal subunit nuclear assembly > UtpA module
